# Solute transport > primary active transport > P-type ATPase superfamily

Organism: Eucalyptus grandis
Source: MapMan bin assignment (PLAZA 5.0)

Solute transport > primary active transport > P-type ATPase superfamily > P1 family (9):
- LOC104421533 (copper-transporting ATPase HMA4)
- LOC104435937 (putative inactive cadmium/zinc-transporting ATPase HMA3)
- LOC104436352 (copper-transporting ATPase PAA2, chloroplastic)
- LOC104437346 (putative inactive cadmium/zinc-transporting ATPase HMA3)
- LOC104440617 (copper-transporting ATPase RAN1)
- LOC104441763 (probable copper-transporting ATPase HMA5)
- LOC104443796 (probable copper-transporting ATPase HMA5)
- LOC104452809 (copper-transporting ATPase PAA1, chloroplastic)
- LOC104457363 (probable cadmium/zinc-transporting ATPase HMA1, chloroplastic)

Solute transport > primary active transport > P-type ATPase superfamily > P2 family (45):
- Eucgr.H00527
- LOC104437332 (calcium-transporting ATPase 10, plasma membrane-type)
- LOC104416212 (putative calcium-transporting ATPase 13, plasma membrane-type)
- LOC104443342 (calcium-transporting ATPase, endoplasmic reticulum-type)
- LOC104450683 (calcium-transporting ATPase 9, plasma membrane-type)
- LOC104415435 (calcium-transporting ATPase 12, plasma membrane-type)
- LOC104417659 (calcium-transporting ATPase 12, plasma membrane-type)
- Eucgr.K02010
- LOC104416220 (putative calcium-transporting ATPase 13, plasma membrane-type)
- LOC104435908 (calcium-transporting ATPase 9, plasma membrane-type)
- LOC104424212 (calcium-transporting ATPase 9, plasma membrane-type)
- LOC104416222 (putative calcium-transporting ATPase 13, plasma membrane-type)
- Eucgr.H04343
- LOC104415437 (calcium-transporting ATPase 12, plasma membrane-type)
- Eucgr.C00095
- LOC104448064 (calcium-transporting ATPase 1)
- LOC104424210 (calcium-transporting ATPase 9, plasma membrane-type)
- LOC104417661 (calcium-transporting ATPase 12, plasma membrane-type)
- LOC104425616 (putative calcium-transporting ATPase 11, plasma membrane-type)
- LOC104430675 (calcium-transporting ATPase 12, plasma membrane-type-like)
- LOC104415436 (calcium-transporting ATPase 12, plasma membrane-type)
- LOC104449248 (calcium-transporting ATPase 3, endoplasmic reticulum-type)
- LOC104426510 (calcium-transporting ATPase 1, endoplasmic reticulum-type)
- LOC104418446 (calcium-transporting ATPase 2, plasma membrane-type)
- LOC104430540 (putative calcium-transporting ATPase 13, plasma membrane-type)
- Eucgr.L01990
- Eucgr.H04361
- LOC104417663 (calcium-transporting ATPase 12, plasma membrane-type)
- Eucgr.B01474
- LOC104416215 (putative calcium-transporting ATPase 13, plasma membrane-type)
- LOC104416211 (putative calcium-transporting ATPase 13, plasma membrane-type)
- Eucgr.H04359
- Eucgr.H04360
- LOC104456347 (putative calcium-transporting ATPase 13, plasma membrane-type)
- LOC104432804 (calcium-transporting ATPase 4, endoplasmic reticulum-type)
- Eucgr.H04355
- LOC104445609 (putative calcium-transporting ATPase 13, plasma membrane-type)
- Eucgr.H00522
- LOC104456349 (putative calcium-transporting ATPase 13, plasma membrane-type)
- LOC104415439 (calcium-transporting ATPase 12, plasma membrane-type)
- Eucgr.H00515
- Eucgr.D01503
- Eucgr.L00753
- Eucgr.H00512
- LOC104437449 (calcium-transporting ATPase 8, plasma membrane-type)

Solute transport > primary active transport > P-type ATPase superfamily > P3 family (12):
LOC104437424 LOC104423206 LOC104438426 Eucgr.A01453 LOC104426330 LOC104436122 LOC104419537 LOC104437235 LOC104435944 LOC104418896 LOC104441944 LOC104419339

Solute transport > primary active transport > P-type ATPase superfamily > P4 family (19):
LOC104419254, LOC104451039, LOC104452692, LOC104445861, Eucgr.E04363, LOC104424936, LOC104444677, LOC104454060, Eucgr.E02025, LOC104453848, Eucgr.E04360, LOC104433321, LOC104421241, Eucgr.E02021, Eucgr.J02845, LOC104452693, LOC104449992, LOC104433584, LOC104425118

Solute transport > primary active transport > P-type ATPase superfamily > P5 family (1):
LOC104415950

Identifier: 24.1.2
Parent bin: Solute transport > primary active transport
Child terms with annotated genes: Solute transport > primary active transport > P-type ATPase superfamily > P1 family (9); Solute transport > primary active transport > P-type ATPase superfamily > P2 family (45); Solute transport > primary active transport > P-type ATPase superfamily > P3 family (12); Solute transport > primary active transport > P-type ATPase superfamily > P4 family (19); Solute transport > primary active transport > P-type ATPase superfamily > P5 family (1)
